Cysteine Metabolism in Haemophilus ducreyi 35000HP
Subsystem of EMBL GEMs Haemophilus ducreyi 35000HP, a genome-scale metabolic model of Haemophilus ducreyi 35000HP. It holds 9 reactions and 14 genes.
The model file names no subsystems; reactions are grouped by the subsystem or pathway that their identifiers have in BiGG, VMH, KEGG or MetaCyc, so a group may be only a fragment of its pathway.

1. Alanyl aminopeptidase (cys-gly), EC 3.4.13.18
   Cys-Gly + H2O => L-Cysteine + Glycine  (cytosol)
   Genes: WP_010944544.1 or WP_010944907.1 or WP_010944997.1 or WP_010945610.1 or WP_041603676.1

2. Cysteine desulfurase
   L-Cysteine => L-Alanine + Sulfur  (cytosol)
   Genes: WP_010944997.1

3. Sulfate adenyltransferase, EC 2.7.7.4
   ATP + GTP + H2O + Sulfate => Adenosine 5'-phosphosulfate + GDP + Phosphate + Diphosphate  (cytosol)
   Genes: WP_010944123.1

4. Adenylyl-sulfate kinase, EC 2.7.1.25
   Adenosine 5'-phosphosulfate + ATP => ADP + H+ + 3'-Phosphoadenylyl sulfate  (cytosol)
   Genes: WP_010944905.1

5. Phosphoadenylyl-sulfate reductase (thioredoxin), EC 1.8.4.8
   3'-Phosphoadenylyl sulfate + Reduced thioredoxin => 2 H+ + Adenosine 3',5'-bisphosphate + Sulfite + Oxidized thioredoxin  (cytosol)
   Genes: WP_010945589.1

6. 3',5'-bisphosphate nucleotidase, EC 3.1.3.7
   H2O + Adenosine 3',5'-bisphosphate => AMP + Phosphate  (cytosol)
   Genes: WP_010944782.1

7. Phosphoadenylyl-sulfate reductase (glutaredoxin), EC 1.8.4.8
   Glutaredoxin (reduced) + 3'-Phosphoadenylyl sulfate => Glutaredoxin (oxidized) + 2 H+ + Adenosine 3',5'-bisphosphate + Sulfite  (cytosol)
   Genes: WP_010944332.1 or WP_010944354.1 or WP_010944669.1

8. Serine O-acetyltransferase, EC 2.3.1.30
   Acetyl-CoA + L-Serine <=> O-Acetyl-L-serine + CoA  (cytosol)
   Genes: WP_010944636.1

9. Cysteine synthase, EC 2.5.1.65
   O-Acetyl-L-serine + Hydrogen sulfide => Acetate + L-Cysteine + H+  (cytosol)
   Genes: WP_010944830.1